Organism: Asparagus officinalis
Source: MapMan bin assignment (PLAZA 5.0)

Genes assigned to this bin (1):
- evm.TU.AsparagusV1_05.2514.V1.1

MapMan bin: Cell cycle organisation > mitosis and meiosis > metaphase to anaphase transition > Anaphase-Promoting Complex/Cyclosome (APC/C)-dependent ubiquitination > APC/C E3 ubiquitin protein ligase complex > platform subcomplex > component APC4
Identifier: 13.3.3.1.1.1.2
Parent bin: Cell cycle organisation > mitosis and meiosis > metaphase to anaphase transition > Anaphase-Promoting Complex/Cyclosome (APC/C)-dependent ubiquitination > APC/C E3 ubiquitin protein ligase complex > platform subcomplex
